# Ntsr2
Organism: Mus musculus (translated from human by orthology)
Evidence: text mining, prediction, high-throughput screens or automatic expansion of pathway diagrams; not curated as such by hand
Identifier: P70310
Protein name: Neurotensin receptor type 2

Text-mined or predicted regulation:
1. Transcription factors without a cited paper, each regulates transcription of Ntsr2: Cebpa, Ctcf, Foxa1, Mitf, Stat1, Tfap2c [PAZAR, DoRothEA confidence D]